Phenylalanine, tyrosine and tryptophan biosynthesis - Methanolacinia petrolearia
KEGG pathway mpi00400
Organism: Methanolacinia petrolearia (Prokaryotes > Archaea > Methanobacteriota > Methanolacinia)
Genes are placed on KEGG's reference pathway by orthology. The organism may not use every step.
Class: Metabolism > Amino acid metabolism

Tryptophan biosynthesis, chorismate => tryptophan (module M00023, complete in this genome):
1. Chorismate => Anthranilate. Chorismate + Ammonia <=> Anthranilate + Pyruvate + H2O (R00985, EC 4.1.3.27). Catalysed by anthranilate synthase component I: Mpet_0921; anthranilate synthase component II: Mpet_0920. Alternatively: Chorismate + L-Glutamine <=> Anthranilate + Pyruvate + L-Glutamate (R00986, EC 4.1.3.27). Catalysed by anthranilate synthase component I: Mpet_0921; anthranilate synthase component II: Mpet_0920.
2. Anthranilate <=> N-(5-Phospho-D-ribosyl)anthranilate. N-(5-Phospho-D-ribosyl)anthranilate + Diphosphate <=> Anthranilate + 5-Phospho-alpha-D-ribose 1-diphosphate (R01073, EC 2.4.2.18). Catalysed by anthranilate phosphoribosyltransferase: Mpet_0919.
3. N-(5-Phospho-D-ribosyl)anthranilate <=> 1-(2-Carboxyphenylamino)-1-deoxy-D-ribulose 5-phosphate (R03509, EC 5.3.1.24). Catalysed by phosphoribosylanthranilate isomerase: Mpet_0917, Mpet_1337.
4. 1-(2-Carboxyphenylamino)-1-deoxy-D-ribulose 5-phosphate <=> Indoleglycerol phosphate. 1-(2-Carboxyphenylamino)-1-deoxy-D-ribulose 5-phosphate <=> Indoleglycerol phosphate + CO2 + H2O (R03508, EC 4.1.1.48). Catalysed by indole-3-glycerol phosphate synthase: Mpet_0918.
5. Indoleglycerol phosphate <=> L-Tryptophan. L-Serine + Indoleglycerol phosphate <=> L-Tryptophan + D-Glyceraldehyde 3-phosphate + H2O (R02722, EC 4.2.1.20). Catalysed by tryptophan synthase alpha chain: Mpet_0915; tryptophan synthase beta chain: Mpet_0916.

Phenylalanine biosynthesis, chorismate => phenylpyruvate => phenylalanine (module M00024, partly present):
1. Chorismate <=> Prephenate (R01715, EC 5.4.99.5). Catalysed by chorismate mutase: Mpet_2611.
2. Prephenate => Phenylpyruvate. Prephenate <=> Phenylpyruvate + H2O + CO2 (R01373, EC 4.2.1.51). Catalysed by prephenate dehydratase: Mpet_2702.
3. Phenylpyruvate <=> L-Phenylalanine. L-Phenylalanine + 2-Oxoglutarate <=> Phenylpyruvate + L-Glutamate (R00694, EC 2.6.1.1, 2.6.1.9). Catalysed by aspartate aminotransferase: Mpet_0318, Mpet_1328; histidinol-phosphate aminotransferase: Mpet_2385.

Tyrosine biosynthesis, chorismate => HPP => tyrosine (module M00025, partly present):
1. Chorismate <=> Prephenate. Reaction R01715 (Mpet_2611), as in step 1 of module M00024.
2. Prephenate <=> 3-(4-Hydroxyphenyl)pyruvate. Prephenate + NAD+ <=> 3-(4-Hydroxyphenyl)pyruvate + CO2 + NADH + H+ (R01728, EC 1.3.1.12). Catalysed by prephenate dehydrogenase: Mpet_2703.
3. 3-(4-Hydroxyphenyl)pyruvate <=> L-Tyrosine. L-Tyrosine + 2-Oxoglutarate <=> 3-(4-Hydroxyphenyl)pyruvate + L-Glutamate (R00734, EC 2.6.1.1, 2.6.1.9). Catalysed by aspartate aminotransferase: Mpet_0318, Mpet_1328; histidinol-phosphate aminotransferase: Mpet_2385.

Further reactions:
  3-Dehydroquinate <=> 3-Dehydroshikimate. 3-Dehydroquinate <=> 3-Dehydroshikimate + H2O (R03084, EC 4.2.1.10). Catalysed by 3-dehydroquinate dehydratase I: Mpet_1670.
  Shikimate 3-phosphate <=> 5-O-(1-Carboxyvinyl)-3-phosphoshikimate. Phosphoenolpyruvate + Shikimate 3-phosphate <=> Orthophosphate + 5-O-(1-Carboxyvinyl)-3-phosphoshikimate (R03460, EC 2.5.1.19). Catalysed by 3-phosphoshikimate 1-carboxyvinyltransferase: Mpet_2701.
  5-O-(1-Carboxyvinyl)-3-phosphoshikimate => Chorismate. 5-O-(1-Carboxyvinyl)-3-phosphoshikimate <=> Chorismate + Orthophosphate (R01714, EC 4.2.3.5). Catalysed by chorismate synthase: Mpet_2699.
  L-Arogenate => L-Phenylalanine. L-Arogenate <=> L-Phenylalanine + H2O + CO2 (R00691, EC 4.2.1.51). Catalysed by prephenate dehydratase: Mpet_2702.
  Indoleglycerol phosphate <=> Indole. Indoleglycerol phosphate <=> Indole + D-Glyceraldehyde 3-phosphate (R02340, EC 4.2.1.20). Catalysed by tryptophan synthase alpha chain: Mpet_0915; tryptophan synthase beta chain: Mpet_0916.
  Indole => L-Tryptophan. L-Serine + Indole <=> L-Tryptophan + H2O (R00674, EC 4.2.1.20). Catalysed by tryptophan synthase alpha chain: Mpet_0915; tryptophan synthase beta chain: Mpet_0916.
  D-Fructose 1,6-bisphosphate => 6-Deoxy-5-ketofructose 1-phosphate. Methylglyoxal + D-Fructose 1,6-bisphosphate <=> D-Glyceraldehyde 3-phosphate + 6-Deoxy-5-ketofructose 1-phosphate (R10049, EC 2.2.1.11). Catalysed by fructose-bisphosphate aldolase / 6-deoxy-5-ketofructose 1-phosphate synthase: Mpet_1339.
  6-Deoxy-5-ketofructose 1-phosphate + L-Aspartate 4-semialdehyde => 2-Amino-3,7-dideoxy-D-threo-hept-6-ulosonic acid. L-Aspartate 4-semialdehyde + 6-Deoxy-5-ketofructose 1-phosphate <=> 2-Amino-3,7-dideoxy-D-threo-hept-6-ulosonic acid + Hydroxypyruvaldehyde phosphate (R08568, EC 2.2.1.10). Catalysed by fructose-bisphosphate aldolase / 2-amino-3,7-dideoxy-D-threo-hept-6-ulosonate synthase: Mpet_2705, Mpet_2706.
  2-Amino-3,7-dideoxy-D-threo-hept-6-ulosonic acid => 3-Dehydroquinate. 2-Amino-3,7-dideoxy-D-threo-hept-6-ulosonic acid + H2O + NAD+ <=> 3-Dehydroquinate + Ammonia + NADH + H+ (R08569, EC 1.4.1.24). Catalysed by 3-dehydroquinate synthase II: Mpet_2704.
  D-Fructose 1-phosphate => 6-Deoxy-5-ketofructose 1-phosphate. Methylglyoxal + D-Fructose 1-phosphate <=> D-Glyceraldehyde + 6-Deoxy-5-ketofructose 1-phosphate (R10050, EC 2.2.1.11). Catalysed by fructose-bisphosphate aldolase / 6-deoxy-5-ketofructose 1-phosphate synthase: Mpet_1339.

Modules complete in this genome:
  Tryptophan biosynthesis, chorismate => tryptophan (M00023)
